Organism: Glycine max
Source: MapMan bin assignment (MapMan store resource 533)

Genes assigned to this bin (2):
- LOC100805386 (trafficking protein particle complex subunit 2-like protein)
- LOC100527601 (trafficking protein particle complex subunit 2-like protein)

MapMan bin: Vesicle trafficking > multi-pathway trafficking regulation > vesicle tethering > TRAPP-II complex-specific components > component TRAPPC2L
Identifier: 22.5.2.6.3
Parent bin: Vesicle trafficking > multi-pathway trafficking regulation > vesicle tethering > TRAPP-II complex-specific components
